A KEGG organism pathway
Organism: Methylocaldum szegediense (Prokaryotes > Bacteria > other Gammaproteobacteria > Methylocaldum)
The steps and any description are KEGG's general ones. This genome's genes are matched to them by orthology.

Genes:
MSZNOR_3348: Protein CyaE [K12340]
tolC (MSZNOR_3868): Outer membrane protein TolC [K12340]
MSZNOR_1621: Membrane fusion protein (MFP) family protein [K11003]
apxIB (MSZNOR_1622): Toxin RTX-I translocation ATP-binding protein [K11004]
MSZNOR_2219: general secretion pathway protein
xpsF (MSZNOR_2209): Type II secretion system protein F [K02455]
gspG (MSZNOR_2210): Type II secretion system protein GspG [K02456]
MSZNOR_2211: general secretion pathway protein H [K02457]
MSZNOR_2212: general secretion pathway protein I [K02458]
MSZNOR_2213: general secretion pathway protein J [K02459]
MSZNOR_2214: general secretion pathway protein K [K02460]
MSZNOR_2215: general secretion pathway protein L [K02461]
MSZNOR_2216: general secretion pathway protein M [K02462]
xpsE (MSZNOR_2208): Type II secretion system protein E [K02454; EC 7.4.2.8]
secD (MSZNOR_4527): Sec translocon accessory complex subunit SecD [K03072]
secF (MSZNOR_4528): Sec translocon accessory complex subunit SecF [K03074]
secE (MSZNOR_2783): Sec translocon subunit SecE [K03073]
secG (MSZNOR_4524): Protein-export membrane protein SecG [K03075]
secY (MSZNOR_3587): Sec translocon subunit SecY [K03076]
yajC (MSZNOR_4526): Sec translocon accessory complex subunit YajC [K03210]
yidC (MSZNOR_3121): membrane protein insertase YidC [K03217]
secA (MSZNOR_4250): protein translocation ATPase [K03070; EC 7.4.2.8]
MSZNOR_2220: fused signal recognition particle receptor [K03110]
secB (MSZNOR_4260): protein export chaperone SecB [K03071]
ffh (MSZNOR_4491): signal recognition particle protein component [K03106; EC 3.6.5.4]
tatA (MSZNOR_1390): Sec-independent protein translocase protein TatA [K03116]
tatA (MSZNOR_3595): Sec-independent protein translocase protein TatA [K03116]
MSZNOR_1391: putative Sec-independent protein translocase protein TatB [K03117]
tatB (MSZNOR_3596): Sec-independent protein translocase protein TatB [K03117]
tatC (MSZNOR_1392): Sec-independent protein translocase protein TatC [K03118]
tatC (MSZNOR_3597): twin arginine protein translocation system -TatC protein [K03118]
vgrG1b (MSZNOR_1518): Type VI secretion system spike protein VgrG1b [K11904]
vgrG1c (MSZNOR_2729): Type VI secretion system spike protein VgrG1c [K11904]
hcp (MSZNOR_1529): Protein hcp1 [K11903]
MSZNOR_1538: type VI secretion system protein VasD [K11906]
MSZNOR_1534: type VI secretion system protein ImpL [K11891]
MSZNOR_1535: type VI secretion system protein ImpK [K11892]
clpV (MSZNOR_1524): AAA+ ATPase ClpV1 [K11907]
MSZNOR_1537: type VI secretion system protein [K11913]

The pathway described above: Bacterial secretion system - Methylocaldum szegediense
KEGG pathway msze03070
Class: Environmental Information Processing > Membrane transport

Gram-negative bacteria secrete a wide range of proteins whose functions include biogenesis of organelles, such as pilli and flagella, nutrient acquisition, virulence, and efflux of drugs and other toxins. Six distinct secretion systems have been shown to mediate protein export through the inner and outer membranes of Gram-negative bacteria. These pathways are highly conserved throughout the Gram-negative bacterial species. In Gram-positive bacteria, secreted proteins are commonly translocated across the single membrane by the Sec pathway or the two-arginine (Tat) pathway.
